One subsystem of EMBL GEMs Asticcacaulis biprosthecum C19, a genome-scale metabolic model of Asticcacaulis biprosthecum C19: 8 reactions and 7 genes.
The model file names no subsystems; reactions are grouped by the subsystem or pathway that their identifiers have in BiGG, VMH, KEGG or MetaCyc, so a group may be only a fragment of its pathway.

reaction | equation | compartment | EC | gene rule | PMID
4 Hydroxyphenylpyruvateoxygen oxidoreductase | 3-(4-Hydroxyphenyl)pyruvate + O2 → CO2 + Homogentisate | cytosol | 1.13.11.27 | WP_006272204.1 | -
Homogentisateoxygen 1 2 oxidoreductase  decyclizing | O2 + Homogentisate → H+ + 4 Maleylacetoacetate | cytosol | 1.13.11.5 | WP_006271840.1 | -
Maleylacetoacetate isomerase | 4 Maleylacetoacetate → 4 Fumarylacetoacetate | cytosol | 5.2.1.2 | WP_006273158.1 | -
Fumarylacetoacetase | H2O + 4 Fumarylacetoacetate → Acetoacetate + Fumarate + H+ | cytosol | 3.7.1.2 | WP_006271841.1 | -
4 carboxy 2 hydroxymuconate 6 semialdehyde dehydrogenase | H2O + Nicotinamide adenine dinucleotide + 2-Hydroxy-5-carboxymethylmuconate-Semialdehyde → 2 H+ + Nicotinamide adenine dinucleotide - reduced + 5-Carboxymethyl-2-hydroxymuconate | cytosol | 1.2.1.60 | - | -
5 carboxymethyl 2 hydroxymuconate delta isomerase | 5-Carboxymethyl-2-hydroxymuconate → 5-Carboxy-2-oxohept-3-enedioate | cytosol | 5.3.3.10 | - | -
2-hydroxyhepta-2,4-diene-1,7-dioate isomerase | 2-Hydroxyhepta-2-4-dienedioate ⇌ 2-Oxohept-3-ene-1,7-dioate | cytosol | - | WP_006274833.1 or WP_040309187.1 | -
2-oxo-hept-3-ene-1,7-dioate hydratase | H2O + 2-Oxohept-3-ene-1,7-dioate → 2,4-Dihydroxyhept-2-enedioate | cytosol | 4.2.1.- | WP_006271545.1 | -

Subsystem: Tyrosine metabolism